One subsystem of KBase model GCF_000801315.1, a genome-scale metabolic model of Hymenobacter radioresistens: 7 reactions and 15 genes.
The model file names no subsystems; reactions are grouped by the subsystem or pathway that their identifiers have in BiGG, VMH, KEGG or MetaCyc, so a group may be only a fragment of its pathway.

1. dTTP:alpha-D-glucose-1-phosphate thymidylyltransferase, EC 2.7.7.24
   Glucose-1-phosphate + TTP <=> PPi + dTDPglucose  (cytosol)
   Genes: PK28_RS02520 and PK28_RS03195 and PK28_RS14895 and PK28_RS16200
   KEGG R02328

2. dTDPglucose 4,6-hydro-lyase, EC 4.2.1.46
   dTDPglucose => H2O + dTDP-4-oxo-6-deoxy-D-glucose  (cytosol)
   Genes: PK28_RS02510 and PK28_RS10170
   KEGG R06513

3. dTDP-4-dehydro-6-deoxy-D-glucose 3,5-epimerase, EC 5.1.3.13
   dTDP-4-oxo-6-deoxy-D-glucose <=> dTDP-4-oxo-L-rhamnose  (cytosol)
   Genes: PK28_RS16535 and PK28_RS07675
   KEGG R06514

4. dTDP-6-deoxy-L-mannose:NADP+ 4-oxidoreductase, EC 1.1.1.133
   NADP + dTDP-rhamnose <=> NADPH + H+ + dTDP-4-oxo-L-rhamnose  (cytosol)
   Genes: PK28_RS00850 and PK28_RS07650 and PK28_RS14865 and PK28_RS05210
   KEGG R02777

5. 1D-myo-Inositol 3-phosphate phosphohydrolase, EC 3.1.3.25
   H2O + Inositol 3-phosphate => Phosphate + L-Inositol  (cytosol)
   Genes: PK28_RS01640
   KEGG R01187

6. myo-Inositol:NAD+ 2-oxidoreductase, EC 1.1.1.18
   NAD + L-Inositol <=> NADH + H+ + 2-Inosose  (cytosol)
   Genes: PK28_RS08405
   KEGG R01183

7. ATP:D-glucose 6-phosphotransferase, EC 2.7.1.1, 2.7.1.2
   ATP + D-Glucose <=> ADP + H+ + D-glucose-6-phosphate  (cytosol)
   Genes: PK28_RS17700
   KEGG R00299

Genes: PK28_RS16535, PK28_RS07675, PK28_RS02510, PK28_RS10170, PK28_RS08405, PK28_RS02520, PK28_RS03195, PK28_RS14895, PK28_RS16200, PK28_RS01640, PK28_RS17700, PK28_RS00850, PK28_RS07650, PK28_RS14865, PK28_RS05210

Subsystem: Streptomycin biosynthesis